(R)-mevalonate degradation in Legionella santicrucis

Class: Metabolic intermediate metabolism. Proteins placed by automatic annotation (unreviewed entries).

Sub-pathway: (S)-3-hydroxy-3-methylglutaryl-CoA from (R)-mevalonate
Step 1 of 1: hydroxymethylglutaryl-CoA reductase (EC 1.1.1.88). Genes: mvaA (Lsan_2781, A0A0W0YI48)
  (R)-mevalonate + 2 NAD(+) + CoA = (3S)-3-hydroxy-3-methylglutaryl-CoA + 2 NADH + 2 H(+) [RHEA:14833]
